Lactobacillus delbrueckii subsp. indicus S2
===========================================

Carbohydrate-active enzymes of this genome, by CAZy family (locus or protein name [GenBank protein]).
Taxonomy ID: 249265
Lineage: cellular organisms; Bacteria; Bacillati; Bacillota; Bacilli; Lactobacillales; Lactobacillaceae; Lactobacillus; Lactobacillus delbrueckii
Glycoside Hydrolases (GH) in 31 proteins; GlycosylTransferases (GT) in 31 proteins; Carbohydrate Esterases (CE) in 1 proteins; Carbohydrate-Binding Modules (CBM) in 6 proteins

GH1
  OKX59_05335 [UYY83825.1]
  OKX59_08635 [UYY84390.1]
  OKX59_01370 [UYY84853.1]
GH3
  OKX59_08605 [UYY84384.1]
  OKX59_07075 [UYY84138.1]
  OKX59_08615 [UYY84386.1]
GH4
  OKX59_07845 [UYY84266.1]
GH13
  OKX59_00915 [UYY84771.1]
  OKX59_00925 [UYY84773.1]
  OKX59_07720 [UYY84247.1]
  OKX59_00325 (GtfA) [UYY84659.1]
GH18
  OKX59_04370 (fragment) [UYY85397.1]
GH25
  OKX59_00145 [UYY84631.1]
  OKX59_02475 [UYY85057.1]
GH31+CBM32
  OKX59_00965 [UYY84781.1]
GH32
  OKX59_07640 [UYY84233.1]
  OKX59_07140 [UYY84151.1]
GH36
  OKX59_05315 [UYY83821.1]
GH53
  OKX59_07070 [UYY84137.1]
  OKX59_07065 [UYY84136.1]
GH65
  OKX59_00935 [UYY84775.1]
GH68
  OKX59_08415 [UYY84349.1]
GH70
  OKX59_06665 [UYY84070.1]
GH73
  OKX59_02105 [UYY84987.1]
  OKX59_01165 [UYY84817.1]
GH78
  OKX59_08690 [UYY84401.1]
GH140
  OKX59_08715 [UYY84406.1]
GHnc
  OKX59_09705 [UYY84580.1]
GT2
  OKX59_08770 [UYY84417.1]
  OKX59_08820 [UYY84424.1]
  OKX59_00845 [UYY84758.1]
  OKX59_08825 [UYY84425.1]
  OKX59_07185 [UYY84160.1]
  OKX59_08780 [UYY84418.1]
  OKX59_08600 [UYY84383.1]
  OKX59_00335 [UYY84661.1]
  OKX59_08385 [UYY84343.1]
GT4
  OKX59_07885 [UYY84274.1]
  OKX59_02055 [UYY84978.1]
  OKX59_07880 [UYY84273.1]
  OKX59_08380 [UYY84342.1]
  OKX59_08810 [UYY84422.1]
GT5
  OKX59_07680 (GlgA) [UYY84240.1]
GT8
  OKX59_00630 [UYY84716.1]
  OKX59_00625 [UYY84715.1]
  OKX59_07450 [UYY84202.1]
GT26
  OKX59_02050 [UYY84977.1]
GT28
  OKX59_03390 (MurG) [UYY85231.1]
GT32
  OKX59_02060 [UYY84979.1]
GT35
  OKX59_07675 [UYY84239.1]
GT51
  OKX59_04550 [UYY85431.1]
  OKX59_06640 [UYY85544.1]
GT111
  OKX59_08395 [UYY84345.1]
GT113
  OKX59_08375 [UYY84341.1]
GT119
  OKX59_03505 [UYY85252.1]
  OKX59_03265 [UYY85206.1]
GT127
  OKX59_08355 [UYY84337.1]
GT128
  OKX59_08580 (fragment) [UYY84380.1]
  OKX59_08585 (fragment) [UYY84381.1]
CE9
  OKX59_00970 (NagA) [UYY84782.1]
CBM34+GH13
  OKX59_07670 [UYY84238.1]
  OKX59_00930 [UYY84774.1]
CBM48+GH13
  OKX59_07695 (GlgB) [UYY84243.1]
CBM50
  OKX59_03860 [UYY85319.1]
CBM50+CBM50
  OKX59_00765 [UYY84742.1]